Organism: Trochodendron aralioides
Source: MapMan bin assignment (PLAZA 5.0)

Genes assigned to this bin (2):
- TAR362G1016
- TAR636G1568

MapMan bin: Protein homeostasis > ubiquitin-proteasome system > ubiquitin-fold protein conjugation > Cullin-based ubiquitylation complexes > CUL3-BTB E3 ubiquitin ligase complexes > BTB/POZ substrate adaptor activities > substrate adaptor (DOT3)
Identifier: 19.2.2.8.2.2.10
Parent bin: Protein homeostasis > ubiquitin-proteasome system > ubiquitin-fold protein conjugation > Cullin-based ubiquitylation complexes > CUL3-BTB E3 ubiquitin ligase complexes > BTB/POZ substrate adaptor activities
